Lipoprotein biosynthesis (signal peptide cleavage) in Caldimonas brevitalea

Class: Protein modification. Proteins placed by automatic annotation (unreviewed entries).

Other members. Genes: lspA (AAW51_3810, A0A0G3BT00)
